Glutathione metabolism in Ampelomyces quisqualis

Class: Sulfur metabolism. Proteins placed by automatic annotation (unreviewed entries).

Member: glutathione gamma-glutamate hydrolase (EC 3.4.19.13); gamma-glutamyltransferase (EC 2.3.2.2). Genes: BDU57DRAFT_479444 (A0A6A5QJS0)
  an S-substituted glutathione + H2O = an S-substituted L-cysteinylglycine + L-glutamate [RHEA:59468]
  an N-terminal (5-L-glutamyl)-[peptide] + an alpha-amino acid = 5-L-glutamyl amino acid + an N-terminal L-alpha-aminoacyl-[peptide] [RHEA:23904]
  glutathione + H2O = L-cysteinylglycine + L-glutamate [RHEA:28807]
